ZNF593: predicted functional interactions
Reactome functional interaction network. Organism: Homo sapiens.

ZNF593 has a predicted functional interaction (classifier score) with EIF6 (0.90), GNL2 (0.89), GTPBP4 (0.89), RPL7A (0.89), RSL24D1 (0.89), TMA16 (0.89).